Organism: Siphonobacter curvatus. Proteins placed by automatic annotation (unreviewed entries).

Sub-pathway: lipid IV(A) from (3R)-3-hydroxytetradecanoyl-[acyl-carrier-protein] and UDP-N-acetyl-alpha-D-glucosamine
Step 2 of 6: UDP-3-O-acyl-N-acetylglucosamine deacetylase (EC 3.5.1.108); 3-hydroxyacyl-[acyl-carrier-protein] dehydratase (EC 4.2.1.59). Genes: lpxC (C5O19_01280, A0A2S7IKV0)
  a UDP-3-O-[(3R)-3-hydroxyacyl]-N-acetyl-alpha-D-glucosamine + H2O = a UDP-3-O-[(3R)-3-hydroxyacyl]-alpha-D-glucosamine + acetate [RHEA:67816]
  a (3R)-hydroxyacyl-[ACP] = a (2E)-enoyl-[ACP] + H2O [RHEA:13097]
Step 6 of 6: tetraacyldisaccharide 4'-kinase (EC 2.7.1.130). Genes: lpxK (C5O19_08725, A0A2S7IPV7)
  a lipid A disaccharide + ATP = a lipid IVA + ADP + H(+) [RHEA:67840]

Pathway: lipid IV(A) biosynthesis (glycolipid biosynthesis) in Siphonobacter curvatus.
